EMBL GEMs Chloroherpeton thalassium ATCC 35110: Nucleotides and nucleic acids
Organism: Chloroherpeton thalassium ATCC 35110
5 reactions and 6 genes.
The model file names no subsystems; reactions are grouped by the subsystem or pathway that their identifiers have in BiGG, VMH, KEGG or MetaCyc, so a group may be only a fragment of its pathway.

1. 3  nucleotidase  3  AMP, EC 3.1.3.6
   H2O + 3'-AMP -> Adenosine + Phosphate  (cytosol)
   Genes: WP_012498897.1

2. 3  nucleotidase  3  cMP, EC 3.1.3.6
   H2O + 3'-cmp -> Cytidine + Phosphate  (cytosol)
   Genes: WP_012498897.1

3. Deoxyinosine kinase
   ATP + Deoxyinosine -> ADP + DIMP  (cytosol)
   Genes: WP_083766233.1

4. Phosphoribosylformylglycinamidine synthase, EC 6.3.5.3
   ATP + N2-Formyl-N1-(5-phospho-D-ribosyl)glycinamide + L-Glutamine + H2O -> ADP + 2-(Formamido)-N1-(5-phospho-D-ribosyl)acetamidine + L-Glutamate + 2 H+ + Phosphate  (cytosol)
   Genes: WP_012498764.1 and WP_012498765.1 and WP_012501071.1

5. Phosphoribosylaminoimidazole synthetase, EC 6.3.3.1
   ATP + 2-(Formamido)-N1-(5-phospho-D-ribosyl)acetamidine -> ADP + 5-amino-1-(5-phospho-D-ribosyl)imidazole + H+ + Phosphate  (cytosol)
   Genes: WP_012501023.1